MapMan bin: Chromatin organisation > DNA methylation > RNA-directed DNA methylation (RdDM) pathway > stabilization factor (SGS3)
Species: Durio zibethinus
Database: MapMan bin assignment (PLAZA 5.0)
Identifier: 12.5.1.3
Parent bin: Chromatin organisation > DNA methylation > RNA-directed DNA methylation (RdDM) pathway

Genes assigned to this bin (3):
- Duzib052G0687
- Duzib132G0430
- Duzib235G1146
